Organism: Phenylobacterium hankyongense. Proteins placed by automatic annotation (unreviewed entries).

Member: phosphogluconate dehydratase (EC 4.2.1.12). Genes: edd (DJ021_04370, A0A328AWS2)
  6-phospho-D-gluconate = 2-dehydro-3-deoxy-6-phospho-D-gluconate + H2O [RHEA:17277]

Pathway: Entner-Doudoroff pathway (carbohydrate metabolism) in Phenylobacterium hankyongense.
